Organism: Secale cereale

Inferred computationally, by protein orthology, from the curated rice pathway; names of forms and residue numbers follow that pathway's proteins.

Steps in order:

Step 1. L-canaline+carbamoyl-phosphate->O-ureidohomoserine+phosphate
L-canaline + CAP -> O-ureidohomoserine + Pi
Location: cytosol
Enzyme or catalyst: Ornithine carbamoyltransferase, ornithine carbamoyltransferase activity (EC 2.1.3.3)
Where:
  CAP = carbamoyl phosphate(2-)
  Ornithine carbamoyltransferase = any of SECCE5Rv1G0315390, SECCE6Rv1G0405460
Leads to: step 2

Step 2. O-ureidohomoserine+L-aspartate+ATP->canavaninosuccinate+AMP+diphosphate
O-ureidohomoserine + L-Asp + ATP -> canavaninosuccinate + AMP + PPi
Location: cytosol
Enzyme or catalyst: SECCE1Rv1G0036030, argininosuccinate synthase activity (EC 6.3.4.5)
Where:
  L-Asp = L-aspartate(1-)

Members (3): SECCE1Rv1G0036030, SECCE5Rv1G0315390, SECCE6Rv1G0405460

Pathway: Canavanine biosynthesis
Plant Reactome R-SCR-1119444; GO: amino acid biosynthetic process (GO:0008652)

Parent pathway: Amino acid biosynthesis